Quorum sensing - Paenibacillus lutimineralis
KEGG pathway plut02024
Organism: Paenibacillus lutimineralis (Prokaryotes > Bacteria > Bacilli > Paenibacillus)
Projected from a reference pathway through KEGG orthologs, so not all of it need apply to this organism.
Class: Cellular Processes > Cellular community - prokaryotes

[Interactions and regulation (reference wiring, genes placed by orthology)]
- EI981_02000 [agrC] activates EI981_02005 [agrA] by phosphorylation.
- EI981_02005 [agrA] induces expression of EI981_02005 [agrA] and EI981_02000 [agrC].
- EI981_04950 [luxS] is linked to R-THMF (relation type not given).
- EI981_02995 [comP] activates EI981_03000 [comA] by phosphorylation.
- EI981_00580 [spo0F] activates spo0A by phosphorylation.
- EI981_23035 [spo0B] activates spo0A by phosphorylation.
- EI981_01385 [nisK]/EI981_14345 [nisK] activates EI981_01380 [nisR]/EI981_14340 [nisR] by phosphorylation.
- EI981_01380 [nisR]/EI981_14340 [nisR] induces expression of EI981_01385 [nisK]/EI981_14345 [nisK], EI981_01380 [nisR]/EI981_14340 [nisR], EI981_14325 [nisF], EI981_14330 [nisE] and EI981_14335 [nisG].

[Genes]
- EI981_04950: S-ribosylhomocysteine lyase [K07173; EC 4.4.1.21]
- EI981_11200: RNA chaperone Hfq [K03666]
- trpE (EI981_10370): anthranilate synthase component I [K01657; EC 4.1.3.27]
- EI981_00650: DNA-binding response regulator [K07667]
- EI981_13140: amino acid permease [K20265]
- EI981_07835: extracellular solute-binding protein [K02055]
- EI981_07825: ABC transporter permease [K02053]
- EI981_07830: ABC transporter permease [K02054]
- EI981_07820: ABC transporter ATP-binding protein [K02052]
- EI981_19685: N-acyl homoserine lactonase family protein [K13075; EC 3.1.1.81]
- EI981_04525: LPS biosynthesis protein [K20276]
- EI981_18140: hypothetical protein [K20276]
- EI981_15955: long-chain fatty acid--CoA ligase [K01897; EC 6.2.1.3]
- EI981_09580: Crp/Fnr family transcriptional regulator [K10914]
- EI981_09590: Crp/Fnr family transcriptional regulator [K10914]
- ribD (EI981_10100): bifunctional diaminohydroxyphosphoribosylaminopyrimidine deaminase/5-amino-6-(5-phosphoribosylamino)uracil reductase RibD [K11752; EC 3.5.4.26, 1.1.1.193]
- EI981_12715: DMT family transporter [K09936]
- EI981_18385: DMT family transporter [K09936]
- EI981_18395: DMT family transporter [K09936]
- EI981_02000: GHKL domain-containing protein [K07706; EC 2.7.13.3]
- EI981_02005: DNA-binding response regulator [K07707]
- EI981_14045: DNA-binding response regulator [K14983]
- EI981_08525: peptide ABC transporter substrate-binding protein [K15580]
- EI981_15065: peptide ABC transporter substrate-binding protein [K15580]
- EI981_08530: ABC transporter permease [K15581]
- EI981_15070: ABC transporter permease [K15581]
- EI981_08535: ABC transporter permease [K15582]
- EI981_15075: ABC transporter permease [K15582]
- EI981_08540: ABC transporter ATP-binding protein [K15583]
- EI981_15080: ABC transporter ATP-binding protein [K15583]
- EI981_24865: ABC transporter ATP-binding protein [K15583]
- EI981_08545: ATP-binding cassette domain-containing protein [K10823]
- EI981_15085: ATP-binding cassette domain-containing protein [K10823]
- EI981_04785: ABC transporter substrate-binding protein [K02035]
- EI981_11730: ABC transporter substrate-binding protein [K02035]
- EI981_18915: ABC transporter substrate-binding protein [K02035]
- EI981_22620: hypothetical protein [K02035]
- EI981_28765: peptide ABC transporter substrate-binding protein [K02035]
- EI981_04790: ABC transporter permease [K02033]
- EI981_11735: ABC transporter permease [K02033]
- EI981_13895: ABC transporter permease [K02033]
- EI981_18910: ABC transporter permease [K02033]
- EI981_22610: ABC transporter permease [K02033]
- EI981_28760: ABC transporter permease [K02033]
- EI981_04795: ABC transporter permease [K02034]
- EI981_11740: ABC transporter permease [K02034]
- EI981_18905: ABC transporter permease [K02034]
- EI981_22615: ABC transporter permease [K02034]
- EI981_28755: ABC transporter permease [K02034]
- EI981_04800: ABC transporter ATP-binding protein [K02031]
- EI981_11745: ABC transporter ATP-binding protein [K02031]
- EI981_18900: ABC transporter ATP-binding protein [K02031]
- EI981_22605: ABC transporter ATP-binding protein [K02031]
- EI981_28750: ABC transporter ATP-binding protein [K02031]
- EI981_04805: ABC transporter ATP-binding protein [K02032]
- EI981_11750: ABC transporter ATP-binding protein [K02032]
- EI981_28745: dipeptide ABC transporter ATP-binding protein [K02032]
- yidC (EI981_28860): membrane protein insertase YidC [K03217]
- EI981_02990: polyprenyl synthetase [K02251]
- EI981_02995: hypothetical protein [K07680; EC 2.7.13.3]
- EI981_03000: DNA-binding response regulator [K07691]
- secE (EI981_25580): preprotein translocase subunit SecE [K03073]
- secG (EI981_01075): preprotein translocase subunit SecG [K03075]
- secY (EI981_25400): preprotein translocase subunit SecY [K03076]
- yajC (EI981_22560): preprotein translocase subunit YajC [K03210]
- secA2 (EI981_14845): accessory Sec system translocase SecA2 [K03070; EC 7.4.2.8]
- secA (EI981_26185): preprotein translocase subunit SecA [K03070; EC 7.4.2.8]
- ftsY (EI981_17995): signal recognition particle-docking protein FtsY [K03110]
- EI981_17980: signal recognition particle protein [K03106; EC 3.6.5.4]
- EI981_26335: DNA-binding response regulator [K07692]
- EI981_00580: response regulator [K02490]
- EI981_23035: hypothetical protein [K06375; EC 2.7.-.-]
- spo0A (EI981_09940): sporulation transcription factor Spo0A [K07699]
- EI981_01385: sensor histidine kinase [K20487; EC 2.7.13.3]
- EI981_14345: sensor histidine kinase [K20487; EC 2.7.13.3]
- EI981_01380: DNA-binding response regulator [K20488]
- EI981_14340: DNA-binding response regulator [K20488]
- EI981_14325: lantibiotic protection ABC transporter ATP-binding subunit [K20490]
- EI981_14330: lantibiotic immunity ABC transporter MutE/EpiE family permease subunit [K20491]
- EI981_14335: lantibiotic immunity ABC transporter MutG family permease subunit [K20492]
